# Solute transport > carrier-mediated transport > ZIP family

Organism: Chara braunii
Source: MapMan bin assignment (PLAZA 5.0)

Solute transport > carrier-mediated transport > ZIP family > metal cation transporter (ZIP) (3):
CBR_g42085, CBR_g19245, CBR_g37664

Solute transport > carrier-mediated transport > ZIP family > metal cation transporter (ZIP13) (1):
CBR_g164

Solute transport > carrier-mediated transport > ZIP family > metal cation transporter (IAR) (1):
CBR_g56846

Solute transport > carrier-mediated transport > ZIP family > metal cation transporter (ZTP) (4):
CBR_g19660, CBR_g35021, CBR_g37790, CBR_g37792

Identifier: 24.2.11
Parent bin: Solute transport > carrier-mediated transport
Child terms with annotated genes: Solute transport > carrier-mediated transport > ZIP family > metal cation transporter (ZIP) (3); Solute transport > carrier-mediated transport > ZIP family > metal cation transporter (ZIP13) (1); Solute transport > carrier-mediated transport > ZIP family > metal cation transporter (IAR) (1); Solute transport > carrier-mediated transport > ZIP family > metal cation transporter (ZTP) (4)
